Arachidonic acid metabolism - Betta splendens (Siamese fighting fish)
KEGG pathway bspl00590
Organism: Betta splendens (Siamese fighting fish) (Eukaryotes > Animals > Fishes > other Teleostei)
The steps and any description are KEGG's general ones. This genome's genes are matched to them by orthology.
Class: Metabolism > Lipid metabolism

Reactions
- Phosphatidylcholine <=> Arachidonate. Phosphatidylcholine + H2O <=> 1-Acyl-sn-glycero-3-phosphocholine + Arachidonate (R01317, EC 3.1.1.4). Catalysed by secretory phospholipase A2: 114854607, pla2g12a (114859319), pla2g10 (114860591), 114861990, pla2g1b (114862939), 114866541, pla2g3 (114866946), proca1 (114868717), pla2g12b (114870578); phospholipase B1, membrane-associated: plb1 (114849925); cytosolic phospholipase A2: pla2g4ab (114853826), 114861077; calcium-independent phospholipase A2: pla2g6 (114869531); HRAS-like suppressor 3: 114865067, 114865068, plaat1l (121201952).
- Arachidonate => Prostaglandin G2. Arachidonate + 2 Oxygen <=> Prostaglandin G2 (R01590, EC 1.14.99.1). Catalysed by prostaglandin-endoperoxide synthase 1: ptgs1 (114862910), 114866753; prostaglandin-endoperoxide synthase 2: ptgs2b (114853827).
- Prostaglandin G2 => Prostaglandin H2. Prostaglandin H2 + Acceptor + H2O <=> Prostaglandin G2 + Reduced acceptor (R00073, EC 1.14.99.1). Catalysed by prostaglandin-endoperoxide synthase 1: ptgs1, 114866753; prostaglandin-endoperoxide synthase 2: ptgs2b.
- Prostaglandin F2alpha => 15-Keto-prostaglandin F2alpha. Prostaglandin F2alpha + NAD+ <=> 15-Keto-prostaglandin F2alpha + NADH + H+ (R02683, EC 1.1.1.141). Catalysed by 15-hydroxyprostaglandin dehydrogenase (NAD): hpgd (114851967), 114869602, 114869603, zgc:56585 (114869778).
- Prostaglandin H2 <=> Prostaglandin E2 (R02265, EC 5.3.99.3). Catalysed by microsomal prostaglandin-E synthase 2: ptgesl (114861527); microsomal prostaglandin-E synthase 1: ptges (114866494); cytosolic prostaglandin-E synthase: ptges3b (114858188), ptges3a (114859294).
- Prostaglandin E2 => (5Z,13E)-11alpha-Hydroxy-9,15-dioxoprost-5,13-dienoate. Prostaglandin E2 + NAD+ <=> (5Z,13E)-11alpha-Hydroxy-9,15-dioxoprost-5,13-dienoate + NADH + H+ (R02580, EC 1.1.1.141). Catalysed by 15-hydroxyprostaglandin dehydrogenase (NAD): hpgd, 114869602, 114869603, zgc:56585.
- (5Z,13E)-11alpha-Hydroxy-9,15-dioxoprost-5,13-dienoate => (5Z)-11alpha-Hydroxy-9,15-dioxoprostanoate. (5Z)-11alpha-Hydroxy-9,15-dioxoprostanoate + NAD+ <=> (5Z,13E)-11alpha-Hydroxy-9,15-dioxoprost-5,13-dienoate + NADH + H+ (R04556, EC 1.3.1.48). Catalysed by prostaglandin reductase 3: 114843129; prostaglandin reductase 1: 114851415, 114851416; prostaglandin reductase 2: ptgr2 (114849070).
- (5Z,13E)-11alpha-Hydroxy-9,15-dioxoprost-5,13-dienoate => (5Z)-11alpha-Hydroxy-9,15-dioxoprostanoate. (5Z)-11alpha-Hydroxy-9,15-dioxoprostanoate + NADP+ <=> (5Z,13E)-11alpha-Hydroxy-9,15-dioxoprost-5,13-dienoate + NADPH + H+ (R04557, EC 1.3.1.48). Catalysed by prostaglandin reductase 3: 114843129; prostaglandin reductase 1: 114851415, 114851416; prostaglandin reductase 2: ptgr2.
- Prostaglandin E2 => Prostaglandin F2alpha. Prostaglandin F2alpha + NADP+ <=> Prostaglandin E2 + NADPH + H+ (R02581, EC 1.1.1.184, 1.1.1.189). Catalysed by carbonyl reductase 1: 114870369, 114870370.
- Prostaglandin H2 <=> Prostaglandin D2 (R02266, EC 5.3.99.2). Catalysed by prostaglandin-H2 D-isomerase: 114853691, 114853692.
- Prostaglandin H2 <=> Prostaglandin I2 (R02267, EC 5.3.99.4). Catalysed by prostacyclin synthase: 114856271, ptgis (114856369).
- Prostaglandin H2 <=> Thromboxane A2 (R02268, EC 5.3.99.5). Catalysed by thromboxane-A synthase: tbxas1 (114857464).
- Prostaglandin H2 => Prostaglandin F2alpha. Thioredoxin + Prostaglandin H2 <=> Thioredoxin disulfide + Prostaglandin F2alpha (R09506, EC 1.11.1.20). Catalysed by prostamide/prostaglandin F2alpha synthase: prxl2b (114855743).
- Arachidonate => 15(S)-HPETE. Arachidonate + Oxygen <=> 15(S)-HPETE (R01593, EC 1.13.11.33). Catalysed by arachidonate 15-lipoxygenase (second type) / 8-lipoxygenase (S-type): 114856233, 114863291, 114863312, 114863328, 114863344, 114863360, 114863402, 114867365, zgc:152891 (114869596).
- 15(S)-HPETE => (15S)-15-Hydroxy-5,8,11-cis-13-trans-eicosatetraenoate. 2 Glutathione + 15(S)-HPETE <=> Glutathione disulfide + (15S)-15-Hydroxy-5,8,11-cis-13-trans-eicosatetraenoate + H2O (R07035, EC 1.11.1.12). Catalysed by phospholipid-hydroperoxide glutathione peroxidase: 114845018, gpx4a (114853090).
- 15(S)-HPETE <=> 15H-11,12-EETA (R07042, EC 1.14.14.1). Catalysed by cytochrome P450 family 2 subfamily J: 114852938, 114853161, 114853162, 114853163, 114854720, 114854721, 114854722, 114854723.
- 15H-11,12-EETA => 11,12,15-THETA. 15H-11,12-EETA + H2O <=> 11,12,15-THETA (R07044, EC 1.14.14.1). Catalysed by cytochrome P450 family 2 subfamily J: 114852938, 114853161, 114853162, 114853163, 114854720, 114854721, 114854722, 114854723.
- 15(S)-HPETE <=> 11H-14,15-EETA (R07043, EC 1.14.14.1). Catalysed by cytochrome P450 family 2 subfamily J: 114852938, 114853161, 114853162, 114853163, 114854720, 114854721, 114854722, 114854723.
- 11H-14,15-EETA => 11,14,15-THETA. 11H-14,15-EETA + H2O <=> 11,14,15-THETA (R07045, EC 1.14.14.1). Catalysed by cytochrome P450 family 2 subfamily J: 114852938, 114853161, 114853162, 114853163, 114854720, 114854721, 114854722, 114854723.
- Arachidonate => 5(S)-HPETE. Arachidonate + Oxygen <=> 5(S)-HPETE (R01595, EC 1.13.11.34). Catalysed by arachidonate 5-lipoxygenase: alox5a (114870428).
- 5(S)-HPETE => Leukotriene A4. 5(S)-HPETE <=> Leukotriene A4 + H2O (R03058, EC 1.13.11.34). Catalysed by arachidonate 5-lipoxygenase: alox5a.
- Leukotriene A4 => Leukotriene B4. Leukotriene A4 + H2O <=> Leukotriene B4 (R03057, EC 3.3.2.6). Catalysed by leukotriene-A4 hydrolase: lta4h (114862398).
- Leukotriene B4 => 12-Keto-leukotriene B4. Leukotriene B4 + NAD+ <=> 12-Keto-leukotriene B4 + H+ + NADH (R03863, EC 1.3.1.48). Catalysed by prostaglandin reductase 3: 114843129; prostaglandin reductase 1: 114851415, 114851416; prostaglandin reductase 2: ptgr2.
- Leukotriene B4 => 12-Keto-leukotriene B4. Leukotriene B4 + NADP+ <=> 12-Keto-leukotriene B4 + H+ + NADPH (R03864, EC 1.3.1.48). Catalysed by prostaglandin reductase 3: 114843129; prostaglandin reductase 1: 114851415, 114851416; prostaglandin reductase 2: ptgr2.
- Leukotriene A4 => Leukotriene C4. Leukotriene A4 + Glutathione <=> Leukotriene C4 (R03059, EC 4.4.1.20). Catalysed by leukotriene-C4 synthase: ltc4s (114864444).
- Leukotriene C4 => Leukotriene D4. Leukotriene C4 + H2O <=> Leukotriene D4 + L-Glutamate (R09875, EC 3.4.19.14). Catalysed by gamma-glutamyltranspeptidase / glutathione hydrolase / leukotriene-C4 hydrolase: ggt1a (114862108), ggt5a (114863064), ggt5b (114866792), ggt1b (114866794).
- 5(S)-HPETE => 5(S)-HETE. 2 Glutathione + 5(S)-HPETE <=> Glutathione disulfide + 5(S)-HETE + H2O (R07034, EC 1.11.1.12). Catalysed by phospholipid-hydroperoxide glutathione peroxidase: 114845018, gpx4a.
- Arachidonate => 12(S)-HPETE. Arachidonate + Oxygen <=> 12(S)-HPETE (R01596, EC 1.13.11.31). Catalysed by arachidonate 12-lipoxygenase: alox12 (114849198).
- 12(S)-HPETE => 12(S)-HETE. 2 Glutathione + 12(S)-HPETE <=> Glutathione disulfide + 12(S)-HETE + H2O (R13043, EC 1.11.1.12). Catalysed by phospholipid-hydroperoxide glutathione peroxidase: 114845018, gpx4a.
- Arachidonate => 20-HETE. Arachidonate + [Reduced NADPH---hemoprotein reductase] + Oxygen <=> 20-HETE + [Oxidized NADPH---hemoprotein reductase] + H2O (R07041, EC 1.14.14.80). Catalysed by long-chain fatty acid omega-monooxygenase: cyp2u1 (114862387).
- Arachidonate => 19(S)-HETE. Arachidonate + [Reduced NADPH---hemoprotein reductase] + Oxygen <=> 19(S)-HETE + [Oxidized NADPH---hemoprotein reductase] + H2O (R07046, EC 1.14.14.1, 1.14.14.80). Catalysed by cytochrome P450 family 2 subfamily J: 114852938, 114853161, 114853162, 114853163, 114854720, 114854721, 114854722, 114854723; long-chain fatty acid omega-monooxygenase: cyp2u1.
- Arachidonate => 14,15-EET. Arachidonate + Oxygen + NADPH + H+ <=> 14,15-EET + NADP+ + H2O (R07048, EC 1.14.14.1). Catalysed by cytochrome P450 family 2 subfamily J: 114852938, 114853161, 114853162, 114853163, 114854720, 114854721, 114854722, 114854723.
- 14,15-EET => 14,15-DHET. 14,15-EET + H2O <=> 14,15-DHET (R07108, EC 3.3.2.10). Catalysed by soluble epoxide hydrolase / lipid-phosphate phosphatase: ephx2 (114846652).
- Arachidonate => 11,12-EET. Arachidonate + Oxygen + NADPH + H+ <=> 11,12-EET + NADP+ + H2O (R07050, EC 1.14.14.1). Catalysed by cytochrome P450 family 2 subfamily J: 114852938, 114853161, 114853162, 114853163, 114854720, 114854721, 114854722, 114854723.
- 11,12-EET => 11,12-DHET. 11,12-EET + H2O <=> 11,12-DHET (R07109, EC 3.3.2.10). Catalysed by soluble epoxide hydrolase / lipid-phosphate phosphatase: ephx2.
- Arachidonate => 8,9-EET. Arachidonate + Oxygen + NADPH + H+ <=> 8,9-EET + NADP+ + H2O (R07051, EC 1.14.14.1). Catalysed by cytochrome P450 family 2 subfamily J: 114852938, 114853161, 114853162, 114853163, 114854720, 114854721, 114854722, 114854723.
- 8,9-EET => 8,9-DHET. 8,9-EET + H2O <=> 8,9-DHET (R07110, EC 3.3.2.10). Catalysed by soluble epoxide hydrolase / lipid-phosphate phosphatase: ephx2.
- Arachidonate => 5,6-EET. Arachidonate + Oxygen + NADPH + H+ <=> 5,6-EET + NADP+ + H2O (R07052, EC 1.14.14.1). Catalysed by cytochrome P450 family 2 subfamily J: 114852938, 114853161, 114853162, 114853163, 114854720, 114854721, 114854722, 114854723.
- 5,6-EET => 5,6-DHET. 5,6-EET + H2O <=> 5,6-DHET (R07111, EC 3.3.2.10). Catalysed by soluble epoxide hydrolase / lipid-phosphate phosphatase: ephx2.
- Arachidonate => 8(S)-HPETE. Arachidonate + Oxygen <=> 8(S)-HPETE (R07053, EC 1.13.11.-). Catalysed by arachidonate 15-lipoxygenase (second type) / 8-lipoxygenase (S-type): 114856233, 114863291, 114863312, 114863328, 114863344, 114863360, 114863402, 114867365, zgc:152891.
